# Nucleotide excision repair - Campylobacter lari RM2100
KEGG pathway cla03420
Organism: Campylobacter lari RM2100 (Prokaryotes > Bacteria > Campylobacterota > Campylobacter)
Projected from a reference pathway through KEGG orthologs, so not all of it need apply to this organism.
Class: Genetic Information Processing > Replication and repair

[Genes]
* mfd (CLA_1039): transcription-repair coupling factor [K03723; EC 5.6.2.4]
* uvrA (CLA_1346): UvrABC nucleotide excision repair complex, subunit UvrA [K03701]
* uvrB (CLA_1186): UvrABC nucleotide excision repair complex, subunit UvrB [K03702]
* uvrC (CLA_0498): UvrABC nucleotide excision repair complex, subunit UvrC [K03703]
* rep (CLA_0782): ATP-dependent DNA helicase [K03657; EC 5.6.2.4]
* CLA_1056: UvrD/REP family helicase [K03657; EC 5.6.2.4]
* ligA (CLA_0673): DNA ligase, NAD-dependent [K01972; EC 6.5.1.2]
